Type IV secretion system in Carboxydocella thermautotrophica 41

Genome GCA_003054495.1 (Clostridia); 2 of 18 orthologous groups present.

- VirB4, Type IV secretion system ATPase VirB4 (COG3451): CTH_10029 (AVX40793.1, 754 aa), CTH_1931 (AVX31502.1, 597 aa)
- VirD4, Type IV secretion/DNA transfer system ATPase VirD4/TraG/TraD (COG3505): CTH_10017 (AVX40781.1, 548 aa)
Not found in this genome: VirB1 (COG6031), VirB2 (COG3838), VirB3 (COG3702), VirB5 (COG6032), VirB6 (COG3704), VirB7 (COG6033), VirB8 (COG3736), VirB9 (COG3504), VirB10 (COG2948), VirB11 (COG0630), VirD2 (COG3843), VirJ (COG3946), TraF (COG4959), TrbD (COG5268), TrbF (COG3701), TrbL (COG3846)
